One subsystem of Gut microbiome atlas model msp_1031, a genome-scale metabolic model of unclassified Sutterella (metagenomic species pangenome msp_1031): 7 reactions.
The model file names no subsystems; reactions are grouped by the subsystem or pathway that their identifiers have in BiGG, VMH, KEGG or MetaCyc, so a group may be only a fragment of its pathway.

- UDP-glucose <=> UDP-galactose in the cytosol. UDPglucose 4-epimerase (EC 5.1.3.2), no gene assigned.
- UDP-galactose <=> UDP-D-galacto-1,4-furanose in the cytosol. UDP-D-galactopyranose furanomutase (EC 5.4.99.9), no gene assigned.
- H2O + Sucrose => D-Glucose + D-Fructose in the cytosol. alpha-D-Glucoside glucohydrolase (EC 3.2.1.20, 3.2.1.26, 3.2.1.48), no gene assigned.
- ATP + D-Tagatose 6-phosphate => ADP + D-Tagatose 1,6-biphosphate in the cytosol. ATP:D-tagatose-6-phosphate 1-phosphotransferase (EC 2.7.1.11, 2.7.1.144, 2.7.1.145, 2.7.1.56), no gene assigned.
- ITP + D-Tagatose 6-phosphate <=> IDP + D-Tagatose 1,6-biphosphate in the cytosol. ITP:D-Tagatose 6-phosphate 1-phosphotransferase (EC 2.7.1.11), no gene assigned.
- CTP + D-Tagatose 6-phosphate => CDP + D-Tagatose 1,6-biphosphate in the cytosol. CTP:D-Tagatose 6-phosphate 1-phosphotransferase (EC 2.7.1.11), no gene assigned.
- UTP + D-Tagatose 6-phosphate => UDP + D-Tagatose 1,6-biphosphate in the cytosol. UTP:D-Tagatose 6-phosphate 1-phosphotransferase (EC 2.7.1.11), no gene assigned.

Subsystem: Galactose metabolism